Coenzyme metabolism > thiamine pyrophosphate biosynthesis > hydroxymethylpyrimidine diphosphate biosynthesis
Cardamine hirsuta, MapMan bin assignment (PLAZA 5.0)

Identifier: 7.2.1
Parent bin: Coenzyme metabolism > thiamine pyrophosphate biosynthesis
Child terms with annotated genes: Coenzyme metabolism > thiamine pyrophosphate biosynthesis > hydroxymethylpyrimidine diphosphate biosynthesis > hydroxymethylpyrimidine phosphate synthase (ThiC) (1); Coenzyme metabolism > thiamine pyrophosphate biosynthesis > hydroxymethylpyrimidine diphosphate biosynthesis > bifunctional hydroxymethylpyrimidine kinase and thiamine-phosphate diphosphorylase (Th1) (1); Coenzyme metabolism > thiamine pyrophosphate biosynthesis > hydroxymethylpyrimidine diphosphate biosynthesis > thiamine monophosphate phosphatase (Th2) (1)

Coenzyme metabolism > thiamine pyrophosphate biosynthesis > hydroxymethylpyrimidine diphosphate biosynthesis > hydroxymethylpyrimidine phosphate synthase (ThiC) (1):
CARHR122950

Coenzyme metabolism > thiamine pyrophosphate biosynthesis > hydroxymethylpyrimidine diphosphate biosynthesis > bifunctional hydroxymethylpyrimidine kinase and thiamine-phosphate diphosphorylase (Th1) (1):
- CARHR023320

Coenzyme metabolism > thiamine pyrophosphate biosynthesis > hydroxymethylpyrimidine diphosphate biosynthesis > thiamine monophosphate phosphatase (Th2) (1):
- CARHR217090
